A KEGG organism pathway
Organism: Brevundimonas vancanneytii (Prokaryotes > Bacteria > Alphaproteobacteria > Brevundimonas)
Genes are placed on KEGG's reference pathway by orthology. The organism may not use every step.

[Reactions]
  UDP-alpha-D-galactose <=> UDP-glucose. UDP-glucose <=> UDP-alpha-D-galactose (R00291, EC 5.1.3.2). Catalysed by UDP-glucose 4-epimerase: galE (NCTC9239_02819).
  alpha-D-Glucose <=> alpha-D-Glucose 6-phosphate. ATP + alpha-D-Glucose <=> ADP + alpha-D-Glucose 6-phosphate (R01786, EC 2.7.1.2). Catalysed by glucokinase: glk (NCTC9239_00347).
  D-Glucose 1-phosphate <=> UDP-glucose. UTP + D-Glucose 1-phosphate <=> Diphosphate + UDP-glucose (R00289, EC 2.7.7.9). Catalysed by UTP--glucose-1-phosphate uridylyltransferase: gtaB (NCTC9239_03455).
  D-Glucose 1-phosphate <=> alpha-D-Glucose 6-phosphate (R00959, EC 5.4.2.2). Catalysed by phosphomannomutase / phosphoglucomutase: algC (NCTC9239_03460).

The pathway described above: Galactose metabolism - Brevundimonas vancanneytii
KEGG pathway bvy00052
Class: Metabolism > Carbohydrate metabolism
